Organism: Streptomyces glaucescens. Proteins placed by automatic annotation (unreviewed entries).

Member: molybdopterin molybdotransferase (EC 2.10.1.1). Genes: moaA2 (SGLAU_17520, A0A089X6E7), SGLAU_14520 (A0A089X6W8)
  adenylyl-molybdopterin + molybdate = Mo-molybdopterin + AMP + H(+) [RHEA:35047]
Member: GTP 3',8-cyclase (EC 4.1.99.22). Genes: moaA (SGLAU_08080, A0A089X3D0)
  GTP + AH2 + S-adenosyl-L-methionine = (8S)-3',8-cyclo-7,8-dihydroguanosine 5'-triphosphate + 5'-deoxyadenosine + L-methionine + A + H(+) [RHEA:49576]
Member: cyclic pyranopterin monophosphate synthase (EC 4.6.1.17). Genes: moaC (SGLAU_14515, A0A089X4W4)
  (8S)-3',8-cyclo-7,8-dihydroguanosine 5'-triphosphate = cyclic pyranopterin phosphate + diphosphate [RHEA:49580]
Other members. Genes: moaB (SGLAU_14510, A0A089XAJ4)

Pathway: molybdopterin biosynthesis (cofactor biosynthesis) in Streptomyces glaucescens.
